L-valine biosynthesis in Fragilariopsis cylindrus CCMP1102

Class: Amino-acid biosynthesis. Proteins placed by automatic annotation (unreviewed entries).

Sub-pathway: L-valine from pyruvate
Step 3 of 4: dihydroxy-acid dehydratase (EC 4.2.1.9). Genes: EDD1 (FRACYDRAFT_274061, A0A1E7FZZ8)
  (2R)-2,3-dihydroxy-3-methylbutanoate = 3-methyl-2-oxobutanoate + H2O [RHEA:24809]
  (2R,3R)-2,3-dihydroxy-3-methylpentanoate = (S)-3-methyl-2-oxopentanoate + H2O [RHEA:27694]
Step 3 of 4: dihydroxy-acid dehydratase (EC 4.2.1.9). Genes: EDD1 (FRACYDRAFT_291621, A0A1E7EJJ6)
  (2R,3R)-2,3-dihydroxy-3-methylpentanoate = (S)-3-methyl-2-oxopentanoate + H2O [RHEA:27694]
  (2R)-2,3-dihydroxy-3-methylbutanoate = 3-methyl-2-oxobutanoate + H2O [RHEA:24809]

Not placed at a step:
Other members. Genes: FRACYDRAFT_166620 (A0A1E7FX95)
